# alpha-Linolenic acid metabolism - Capnocytophaga leadbetteri
KEGG pathway clk00592
Organism: Capnocytophaga leadbetteri (Prokaryotes > Bacteria > Bacteroidota > Capnocytophaga)
Projected from a reference pathway through KEGG orthologs, so not all of it need apply to this organism.
Class: Metabolism > Lipid metabolism

Reactions
  Phosphatidylcholine => (9Z,12Z,15Z)-Octadecatrienoic acid. Phosphatidylcholine + H2O <=> 1-Acyl-sn-glycero-3-phosphocholine + (9Z,12Z,15Z)-Octadecatrienoic acid (R07859, EC 3.1.1.4). Catalysed by phospholipase A1/A2: CGC53_00915.
  Phosphatidylcholine => (9Z,12Z,15Z)-Octadecatrienoic acid. Phosphatidylcholine + H2O <=> 2-Acyl-sn-glycero-3-phosphocholine + (9Z,12Z,15Z)-Octadecatrienoic acid (R07860, EC 3.1.1.32). Catalysed by phospholipase A1/A2: CGC53_00915.
